geranylgeranyl diphosphate biosynthesis

Organism: Cucumis melo
Source: MuskmelonCyc enzyme list, placed on PMN pathways by enzyme name (computationally predicted pathway/genome database)

Steps:
1. (2E,6E)-farnesyl diphosphate + 3-methylbut-3-en-1-yl diphosphate => geranylgeranyl diphosphate + diphosphate (EC 2.5.1.29; FARNESYLTRANSTRANSFERASE-RXN)
   enzyme: geranylgeranyl diphosphate synthase, encoded by MELO3C016140.2, MELO3C007490.2, MELO3C013157.2, MELO3C013320.2, MELO3C020952.2

Genes (5): MELO3C016140.2, MELO3C007490.2, MELO3C013157.2, MELO3C013320.2, MELO3C020952.2

Identifier: PWY-5120
Synonyms: GGPP biosynthesis
Pathway class: Geranylgeranyl Diphosphate Biosynthesis
Part of: superpathway of phylloquinol biosynthesis; superpathway of geranylgeranyldiphosphate biosynthesis I (via mevalonate); superpathway of geranylgeranyl diphosphate biosynthesis II (via MEP)
Linked pathways: (2E,6E)-farnesyl diphosphate -> trans, trans-farnesyl diphosphate biosynthesis
Evidence in the reference record: computational

Summary (from the reference record of this pathway):
General Information: Geranylgeranyl pyrophosphate (GGPP) is a crucial compound involved in the biosynthesis of a variety of terpenoids including chlorophylls, carotenoids, tocopherols, plastoquinones, and the plant hormones gibberellin and abscisic acid [PMID 12427975]. Moreover, GGPP is also used in posttranslational modifications of proteins (geranylgeranylation) which is important for membrane adhesion as well as the function of some proteins [PMID 11500541, 16183844]. In plants, GGPP is synthesized in two compartments at least: the cytosol and plastids. In both these compartments the formation of GGPP from isopentenyl pyrophosphate (IPP) and dimethylallyl pyrophosphate (DMAPP) is achieved through the same sequence of reactions, but the origin of the IPP and DMAPP differs. In the plastid, these compounds come from the methylerythritol phosphate pathway I whereas in the cytosol, they come from the mevalonate pathway I. The metabolic fate of GGPP also differs in the two compartments. Cytosolic GGPP is primarily used for protein geranylgeranylation whereas plastidic GGPP is used as an input into many important metabolic pathways [PMID 12427975].
